Leukotriene-B(4) omega-hydroxylase 1 (Cytochrome P450 3A28, CYP3A28, UniProt P79102)

Organism: Bos taurus
EC: 1.14.14.1

Function
Cytochromes P450 are a group of heme-thiolate monooxygenases. In liver microsomes, this enzyme is involved in an NADPH-dependent electron transport pathway. It oxidizes a variety of structurally unrelated compounds, including steroids, fatty acids, and xenobiotics.

Reactions catalysed
Leukotriene B4 + NADPH + Oxygen => 20-Hydroxy-leukotriene B4 + NADP + Water